# Solute transport > carrier-mediated transport > APC superfamily > AAAP family > gamma-aminobutyric acid transporter (GAT)

Organism: Tarenaya hassleriana
Source: MapMan bin assignment (PLAZA 5.0)

Genes assigned to this bin (2):
- THA.LOC104800560
- THA.LOC104809340

Identifier: 24.2.3.4.6
Parent bin: Solute transport > carrier-mediated transport > APC superfamily > AAAP family
